Organism: Paenilisteria rocourtiae. Proteins placed by automatic annotation (unreviewed entries).

Sub-pathway: nicotinate D-ribonucleotide from nicotinate
Step 1 of 1: nicotinate phosphoribosyltransferase (EC 6.3.4.21). Genes: DFP96_102404 (A0A4R6ZRN8)
  5-phospho-alpha-D-ribose 1-diphosphate + nicotinate + ATP + H2O = nicotinate beta-D-ribonucleotide + ADP + phosphate + diphosphate [RHEA:36163]

Sub-pathway: deamido-NAD(+) from nicotinate D-ribonucleotide
Step 1 of 1: nicotinate-nucleotide adenylyltransferase (EC 2.7.7.18). Genes: nadD (DFP96_104238, A0A4R6ZN94)
  nicotinate beta-D-ribonucleotide + ATP + H(+) = deamido-NAD(+) + diphosphate [RHEA:22860]

Sub-pathway: NAD(+) from deamido-NAD(+) (ammonia route)
Step 1 of 1: NAD(+) synthase (EC 6.3.1.5). Genes: nadE (DFP96_102405, A0A4R6ZQD7)
  deamido-NAD(+) + NH4(+) + ATP = AMP + diphosphate + NAD(+) + H(+) [RHEA:21188]

Pathway: NAD(+) biosynthesis (cofactor biosynthesis) in Paenilisteria rocourtiae.
